Pathway: Dorso-ventral axis formation - Anastrepha obliqua (West Indian fruit fly)
KEGG pathway aoq04320
Organism: Anastrepha obliqua (West Indian fruit fly) (Eukaryotes > Animals > Insects > Diptera)
The steps and any description are KEGG's general ones. This genome's genes are matched to them by orthology.
Only part of this genome's gene assignments is listed here.
Class: Organismal Systems > Development and regeneration

[Interactions and regulation (reference wiring, genes placed by orthology)]
  aos inhibits Egfr.
  Egfr activates drk.
  Sos binds drk.
  Ras85D binds drk.
  Ras85D activates 129236885 [BRAF].
  129236885 [BRAF] phosphorylates Dsor1.
  Dsor1 phosphorylates rl.
  rl phosphorylates pnt.
  rl inhibits aop.
  pnt inhibits br.
  The complex of spir + capu activates fs(1)K10.
  fs(1)K10 acts indirectly on sqd.

[Genes]
  spir (129248302): spire [K02098]
  aos (129240347): protein giant-lens (argos) [K02104]
  129244033: protein aubergine-like [K02156]
  br (129239553): broad-complex core protein [K02174]
  129245139: beta-1,3-galactosyltransferase / beta-1,3-N-acetylglucosaminyltransferase [K02175; EC 2.4.1.62, 2.4.1.-]
  129249464: bruno [K02177]
  capu (129246841): formin 2 [K02184]
  fs(1)K10 (129239509): DNA binding protein (fs(1)K10, female sterile(1)K10) [K02524]
  N (129239259): Notch 1 [K02599]
  orb (129236341): cytoplasmic polyadenylation element-binding protein [K02602]
  pnt (129236346): C-ets-1 [K02678]
  Sos (129247146): son of sevenless [K03099]
  sqd (129248551): squid [K03102]
  aop (129248911): ETS translocation variant 6/7 [K03211]
  Egfr (129243729): epidermal growth factor receptor [K04361; EC 2.7.10.1]
  drk (129243998): growth factor receptor-bound protein 2 [K04364]
  129236885: B-Raf proto-oncogene serine/threonine-protein kinase [K04365; EC 2.7.11.1]
  Dsor1 (129237218): mitogen-activated protein kinase kinase 1 [K04368; EC 2.7.12.2]
  rl (129249473): mitogen-activated protein kinase 1/3 [K04371; EC 2.7.11.24]
  Ras85D (129247017): GTPase KRas [K07827]
